Organism: Carpinus fangiana
Source: MapMan bin assignment (PLAZA 5.0)

Genes assigned to this bin (1):
- Cfa006663

MapMan bin: Cell cycle organisation > DNA replication > telomere replication > telomere integrity maintenance complex > component TEN1
Identifier: 13.2.5.2.2
Parent bin: Cell cycle organisation > DNA replication > telomere replication > telomere integrity maintenance complex
